Organism: Asparagus officinalis
Source: MapMan bin assignment (PLAZA 5.0)

Factor (2):
evm.TU.AsparagusV1_07.1623.V1.1, evm.TU.AsparagusV1_07.680.V1.1

Factor (1):
evm.TU.AsparagusV1_05.1561.V1.1

Factor (3):
evm.TU.AsparagusV1_03.1133.V1.1, evm.TU.AsparagusV1_10.568.V1.1, evm.TU.AsparagusV1_09.1454.V1.1

MapMan bin: Chromatin organisation > nucleosome remodeling > other chromatin remodeling activities > SSO1653-like group
Identifier: 12.4.8.2
Parent bin: Chromatin organisation > nucleosome remodeling > other chromatin remodeling activities
Child terms with annotated genes: Chromatin organisation > nucleosome remodeling > other chromatin remodeling activities > SSO1653-like group > chromatin remodeling factor (SHPRH) (2); Chromatin organisation > nucleosome remodeling > other chromatin remodeling activities > SSO1653-like group > chromatin remodeling factor (Mot1) (1); Chromatin organisation > nucleosome remodeling > other chromatin remodeling activities > SSO1653-like group > chromatin remodeling factor (ERCC6) (3)
